Nucleotide excision repair - Tessaracoccus aquimaris
KEGG pathway tes03420
Organism: Tessaracoccus aquimaris (Prokaryotes > Bacteria > Actinomycetota > Tessaracoccus)
Genes are placed on KEGG's reference pathway by orthology. The organism may not use every step.
Class: Genetic Information Processing > Replication and repair

## Genes
  BW730_11225: transcription-repair coupling factor [K03723; EC 5.6.2.4]
  BW730_07620: excinuclease ABC subunit A [K03701]
  BW730_07640: excinuclease ABC subunit B [K03702]
  BW730_07610: excinuclease ABC subunit C [K03703]
  BW730_01700: hypothetical protein [K03657; EC 5.6.2.4]
  BW730_05030: hypothetical protein [K03657; EC 5.6.2.4]
  BW730_07065: hypothetical protein [K03657; EC 5.6.2.4]
  BW730_09840: DNA helicase PcrA [K03657; EC 5.6.2.4]
  BW730_10020: hypothetical protein [K03657; EC 5.6.2.4]
  BW730_07745: DNA polymerase I [K02335; EC 2.7.7.7]
